L-aspartate biosynthesis

Organism: Helianthus annuus
Source: SunflowerCyc enzyme list, placed on PMN pathways by enzyme name (computationally predicted pathway/genome database)

Reactions in order:
1. oxaloacetate + L-glutamate <=> L-aspartate + 2-oxoglutarate (EC 2.6.1.1; ASPAMINOTRANS-RXN)
   enzyme: aspartate transaminase, encoded by HanXRQChr09g0260231, HanXRQChr09g0245531, HanXRQChr09g0260211, HanXRQChr09g0260221, HanXRQChr13g0403701, HanXRQChr12g0355551, HanXRQChr01g0028611, HanXRQChr17g0565401, HanXRQChr15g0484161, HanXRQChr02g0050121, HanXRQChr08g0236121

Genes (11): HanXRQChr09g0260231, HanXRQChr09g0245531, HanXRQChr09g0260211, HanXRQChr09g0260221, HanXRQChr13g0403701, HanXRQChr12g0355551, HanXRQChr01g0028611, HanXRQChr17g0565401, HanXRQChr15g0484161, HanXRQChr02g0050121, HanXRQChr08g0236121

Identifier: ASPARTATESYN-PWY
Synonyms: L-aspartate biosynthesis and degradation
Pathway class: L-aspartate Biosynthesis
Part of: superpathway of L-threonine biosynthesis; superpathway of L-isoleucine biosynthesis I
Linked pathways: L-aspartate -> L-homoserine biosynthesis -> NAD de novo biosynthesis I (from aspartate) -> Amino Acid Biosynthesis -> phosphopantothenate biosynthesis I; oxaloacetate -> TCA cycle I (prokaryotic)
Evidence in the reference record: experimental

Summary (from the reference record of this pathway):
In addition to be a building block for protein synthesis, aspartate, along with glutamate, glutamine, and asparagine are used to transport nitrogen through out the plant, and they represent 70% total free amino acids in Arabidopsis. Nitrogen is first assimilated from the soil into glutamine and glutamate via glutamine synthetase and glutamate synthase, and later into aspartate and asparagine via aspartate aminotransferase and asparagine synthetase. There are six genes in Arabidopsis that encode aspartate aminotransferase, two for the cytosolic isoform (ASP2 and ASP4), two (ASP5 and AtAAT) for the chloroplast, one (ASP1) for mitochondrial, and one (ASP3) for peroxisomal. ASP2 encodes the major cytosolic isoform. It is responsible for synthesizing the bulk of aspartate in the light, which supplies the precursor for asparagine synthesis in the dark[PMID 12068109]. The chloroplast, mitochondrial and peroxisomal isoforms, along with malate dehydrogenase, are predicted to be involved in shuttling reducing powers (NADH) between subcellular compartments via the malate-aspartate shuttle[PMID 16623902].
